# Fatty acid degradation - Ruminococcus bovis
KEGG pathway ruj00071
Organism: Ruminococcus bovis (Prokaryotes > Bacteria > Clostridia > Ruminococcus)
Derived from the reference map by orthology, which does not show that the pathway is active here.
Class: Metabolism > Lipid metabolism

Reactions:
Hexadecanoic acid <=> Palmitoyl-CoA. ATP + Hexadecanoic acid + CoA <=> AMP + Palmitoyl-CoA + Diphosphate (R01280, EC 6.2.1.3). Catalysed by long-chain-fatty-acid---CoA ligase: E5Z56_04925, E5Z56_01025.
Primary alcohol <=> Aldehyde. Primary alcohol + NAD+ <=> Aldehyde + NADH + H+ (R00623, EC 1.1.1.1). Catalysed by acetaldehyde dehydrogenase / alcohol dehydrogenase: adhE (E5Z56_01010), adhE (E5Z56_02435).

Modules complete in this genome:
beta-Oxidation, acyl-CoA synthesis (M00086)
